MapMan bin: RNA processing > organelle machinery > RNA modification > C-to-U RNA editing > PPR-type RNA editing factor activities > RNA editing factor (MEF14)
Species: Setaria viridis
Database: MapMan bin assignment (PLAZA 5.0)
Identifier: 16.11.3.3.4.12
Parent bin: RNA processing > organelle machinery > RNA modification > C-to-U RNA editing > PPR-type RNA editing factor activities

Genes assigned to this bin (1):
- LOC117833719 (uncharacterized LOC117833719)
